AGORA2 Bacteroides uniformis ERR2230141: Fatty acid synthesis
Organism: Bacteroides uniformis ERR2230141
102 reactions and 14 genes.

1. enoyl-[acyl-carrier-protein] reductase (NADH) (n-C10:0), EC 1.3.1.9
   H+ + NADH + trans-Dec-2-enoyl-[acyl-carrier protein] -> Decanoyl-ACP (n-C10:0ACP) + NAD+  (cytosol)
   Genes: ERR2230141.contigs.RAST.CDS.2994

2. 3-oxoacyl-[acyl-carrier-protein] synthase (n-C12:0), EC 2.3.1.41
   Decanoyl-ACP (n-C10:0ACP) + H+ + Malonyl-[acyl-carrier protein] -> 3-Oxododecanoyl-[acyl-carrier protein] + acyl carrier protein + CO2  (cytosol)
   Genes: ERR2230141.contigs.RAST.CDS.2805 and (ERR2230141.contigs.RAST.CDS.1693 or ERR2230141.contigs.RAST.CDS.689)

3. 3-oxoacyl-[acyl-carrier-protein] reductase (n-C12:0), EC 1.1.1.100
   3-Oxododecanoyl-[acyl-carrier protein] + H+ + NADPH <-> (R)-3-Hydroxydodecanoyl-[acyl-carrier protein] + NADP+  (cytosol)
   Genes: ERR2230141.contigs.RAST.CDS.886 or ERR2230141.contigs.RAST.CDS.2090 or ERR2230141.contigs.RAST.CDS.1815

4. Fatty-acyl-ACP synthase (n-C14:0ACP), reversed
   acyl carrier protein + CO2 + H2O + Myristoyl-ACP (n-C14:0ACP) + 2 NADP+ -> Dodecanoyl-ACP (n-C12:0ACP) + 3 H+ + Malonyl-[acyl-carrier protein] + 2 NADPH  (cytosol)

5. 3-oxoacyl-[acyl-carrier-protein] synthase (n-C14:0), EC 2.3.1.41
   Dodecanoyl-ACP (n-C12:0ACP) + H+ + Malonyl-[acyl-carrier protein] -> 3-Oxotetradecanoyl-[acyl-carrier protein] + acyl carrier protein + CO2  (cytosol)
   Genes: ERR2230141.contigs.RAST.CDS.2805 and (ERR2230141.contigs.RAST.CDS.1693 or ERR2230141.contigs.RAST.CDS.689)

6. 3-oxoacyl-[acyl-carrier-protein] reductase (n-C14:0), EC 1.1.1.100
   3-Oxotetradecanoyl-[acyl-carrier protein] + H+ + NADPH <-> (R)-3-Hydroxytetradecanoyl-[acyl-carrier protein] + NADP+  (cytosol)
   Genes: ERR2230141.contigs.RAST.CDS.1815 or ERR2230141.contigs.RAST.CDS.2090 or ERR2230141.contigs.RAST.CDS.886

7. 3-oxoacyl-[acyl-carrier-protein] synthase (n-C10:0), EC 2.3.1.41
   H+ + Malonyl-[acyl-carrier protein] + Octanoyl-ACP (n-C8:0ACP) -> 3-Oxodecanoyl-[acyl-carrier protein] + acyl carrier protein + CO2  (cytosol)
   Genes: ERR2230141.contigs.RAST.CDS.2805 and (ERR2230141.contigs.RAST.CDS.1693 or ERR2230141.contigs.RAST.CDS.689)

8. 3-oxoacyl-[acyl-carrier-protein] reductase (n-C10:0), EC 1.1.1.100
   3-Oxodecanoyl-[acyl-carrier protein] + H+ + NADPH <-> (R)-3-Hydroxydecanoyl-[acyl-carrier protein] + NADP+  (cytosol)
   Genes: ERR2230141.contigs.RAST.CDS.2090 or ERR2230141.contigs.RAST.CDS.1815 or ERR2230141.contigs.RAST.CDS.886

9. 10-methyl-undecanoyl-ACPmalonyl-[acyl-carrier-protein] C-acyltransferase (decarboxylating), EC 2.3.1.41
   10-methyl-undecanoyl-ACP + H+ + Malonyl-[acyl-carrier protein] -> 12-methyl-3-oxo-tridecanoyl-ACP + acyl carrier protein + CO2  (cytosol)
   Genes: (ERR2230141.contigs.RAST.CDS.689 or ERR2230141.contigs.RAST.CDS.1693) and ERR2230141.contigs.RAST.CDS.2805

10. 12-methyl-3-oxo-tridecanoyl-ACPNADP+ oxidoreductase, EC 1.1.1.100
   12-methyl-3-oxo-tridecanoyl-ACP + H+ + NADPH <-> 12-methyl-3-hydroxy-tridecanoyl-ACP + NADP+  (cytosol)
   Genes: ERR2230141.contigs.RAST.CDS.886 or ERR2230141.contigs.RAST.CDS.1815 or ERR2230141.contigs.RAST.CDS.2090

11. 10-methyl-dodecanoyl-ACPmalonyl-[acyl-carrier-protein] C-acyltransferase (decarboxylating), EC 2.3.1.41
   10-methyl-dodecanoyl-ACP + H+ + Malonyl-[acyl-carrier protein] -> 12-methyl-3-oxo-tetra-decanoyl-ACP + acyl carrier protein + CO2  (cytosol)
   Genes: (ERR2230141.contigs.RAST.CDS.1693 or ERR2230141.contigs.RAST.CDS.689) and ERR2230141.contigs.RAST.CDS.2805

12. 12-methyl-3-oxo-tetra-decanoyl-ACPNADP+ oxidoreductase, EC 1.1.1.100
   12-methyl-3-oxo-tetra-decanoyl-ACP + H+ + NADPH <-> 12-methyl-3-hydroxy-tetra-decanoyl-ACP + NADP+  (cytosol)
   Genes: ERR2230141.contigs.RAST.CDS.886 or ERR2230141.contigs.RAST.CDS.2090 or ERR2230141.contigs.RAST.CDS.1815

13. 12-methyl-3-hydroxy-tetra-decanoyl-ACP hydro-lyase, EC 4.2.1.59
   12-methyl-3-hydroxy-tetra-decanoyl-ACP -> 12-methyl-trans-tetra-dec-2-enoyl-ACP + H2O  (cytosol)

14. 12-methyl-trans-tetra-dec-2-enoyl-ACPNAD+ oxidoreductase (A-specific), EC 1.3.1.9
   12-methyl-trans-tetra-dec-2-enoyl-ACP + H+ + NADH -> 12-methyl-tetra-decanoyl-ACP + NAD+  (cytosol)
   Genes: ERR2230141.contigs.RAST.CDS.2994

15. 12-methyl-tetra-decanoyl-ACPmalonyl-[acyl-carrier-protein] C-acyltransferase (decarboxylating), EC 2.3.1.41
   12-methyl-tetra-decanoyl-ACP + H+ + Malonyl-[acyl-carrier protein] -> 14-methyl-3-oxo-hexa-decanoyl-ACP + acyl carrier protein + CO2  (cytosol)
   Genes: ERR2230141.contigs.RAST.CDS.2805 and (ERR2230141.contigs.RAST.CDS.1693 or ERR2230141.contigs.RAST.CDS.689)

16. 14-methyl-3-oxo-hexa-decanoyl-ACPNADP+ oxidoreductase, EC 1.1.1.100
   14-methyl-3-oxo-hexa-decanoyl-ACP + H+ + NADPH <-> 14-methyl-3-hydroxy-hexa-decanoyl-ACP + NADP+  (cytosol)
   Genes: ERR2230141.contigs.RAST.CDS.2090 or ERR2230141.contigs.RAST.CDS.1815 or ERR2230141.contigs.RAST.CDS.886

17. 14-methyl-3-hydroxy-hexa-decanoyl-ACP hydro-lyase, EC 4.2.1.59
   14-methyl-3-hydroxy-hexa-decanoyl-ACP -> 14-methyl-trans-hexa-dec-2-enoyl-ACP + H2O  (cytosol)

18. 14-methyl-trans-hexa-dec-2-enoyl-ACPNAD+ oxidoreductase (A-specific), EC 1.3.1.9
   14-methyl-trans-hexa-dec-2-enoyl-ACP + H+ + NADH -> 14-methyl-hexa-decanoyl-ACP + NAD+  (cytosol)
   Genes: ERR2230141.contigs.RAST.CDS.2994

19. 11-methyl-dodecanoyl-ACPmalonyl-[acyl-carrier-protein] C-acyltransferase (decarboxylating), EC 2.3.1.41
   11-methyl-dodecanoyl-ACP + H+ + Malonyl-[acyl-carrier protein] -> 13-methyl-3-oxo-tetra-decanoyl-ACP + acyl carrier protein + CO2  (cytosol)
   Genes: (ERR2230141.contigs.RAST.CDS.1693 or ERR2230141.contigs.RAST.CDS.689) and ERR2230141.contigs.RAST.CDS.2805

20. 13-methyl-3-oxo-tetra-decanoyl-ACPNADP+ oxidoreductase, EC 1.1.1.100
   13-methyl-3-oxo-tetra-decanoyl-ACP + H+ + NADPH <-> 13-methyl-3-hydroxy-tetra-decanoyl-ACP + NADP+  (cytosol)
   Genes: ERR2230141.contigs.RAST.CDS.1815 or ERR2230141.contigs.RAST.CDS.2090 or ERR2230141.contigs.RAST.CDS.886

21. 13-methyl-3-hydroxy-tetra-decanoyl-ACP hydro-lyase, EC 4.2.1.59
   13-methyl-3-hydroxy-tetra-decanoyl-ACP -> 13-methyl-trans-tetra-dec-2-enoyl-ACP + H2O  (cytosol)

22. 13-methyl-trans-tetra-dec-2-enoyl-ACPNAD+ oxidoreductase (A-specific), EC 1.3.1.9
   13-methyl-trans-tetra-dec-2-enoyl-ACP + H+ + NADH -> 13-methyl-tetra-decanoyl-ACP + NAD+  (cytosol)
   Genes: ERR2230141.contigs.RAST.CDS.2994

23. 13-methyl-tetra-decanoyl-ACPmalonyl-[acyl-carrier-protein] C-acyltransferase (decarboxylating), EC 2.3.1.41
   13-methyl-tetra-decanoyl-ACP + H+ + Malonyl-[acyl-carrier protein] -> 15-methyl-3-oxo-hexa-decanoyl-ACP + acyl carrier protein + CO2  (cytosol)
   Genes: (ERR2230141.contigs.RAST.CDS.689 or ERR2230141.contigs.RAST.CDS.1693) and ERR2230141.contigs.RAST.CDS.2805

24. 15-methyl-3-oxo-hexa-decanoyl-ACPNADP+ oxidoreductase, EC 1.1.1.100
   15-methyl-3-oxo-hexa-decanoyl-ACP + H+ + NADPH <-> 15-methyl-3-hydroxy-hexa-decanoyl-ACP + NADP+  (cytosol)
   Genes: ERR2230141.contigs.RAST.CDS.886 or ERR2230141.contigs.RAST.CDS.1815 or ERR2230141.contigs.RAST.CDS.2090

25. 15-methyl-3-hydroxy-hexa-decanoyl-ACP hydro-lyase, EC 4.2.1.59
   15-methyl-3-hydroxy-hexa-decanoyl-ACP -> 15-methyl-trans-hexa-dec-2-enoyl-ACP + H2O  (cytosol)

26. 15-methyl-trans-hexa-dec-2-enoyl-ACPNAD+ oxidoreductase (A-specific), EC 1.3.1.9
   15-methyl-trans-hexa-dec-2-enoyl-ACP + H+ + NADH -> 15-methyl-hexa-decanoyl-ACP + NAD+  (cytosol)
   Genes: ERR2230141.contigs.RAST.CDS.2994

27. 12-methyl-tridecanoyl-ACPmalonyl-[acyl-carrier-protein] C-acyltransferase (decarboxylating), EC 2.3.1.41
   12-methyl-tridecanoyl-ACP + H+ + Malonyl-[acyl-carrier protein] -> 14-methyl-3-oxo-pentadecanoyl-ACP + acyl carrier protein + CO2  (cytosol)
   Genes: ERR2230141.contigs.RAST.CDS.2805 and (ERR2230141.contigs.RAST.CDS.1693 or ERR2230141.contigs.RAST.CDS.689)

28. 14-methyl-3-oxo-pentadecanoyl-ACPNADP+ oxidoreductase, EC 1.1.1.100
   14-methyl-3-oxo-pentadecanoyl-ACP + H+ + NADPH <-> 14-methyl-3-hydroxy-pentadecanoyl-ACP + NADP+  (cytosol)
   Genes: ERR2230141.contigs.RAST.CDS.886 or ERR2230141.contigs.RAST.CDS.2090 or ERR2230141.contigs.RAST.CDS.1815

29. 3-oxoacyl-[acyl-carrier-protein] synthase (n-C16:0), EC 2.3.1.41
   H+ + Malonyl-[acyl-carrier protein] + Myristoyl-ACP (n-C14:0ACP) -> 3-Oxohexadecanoyl-[acyl-carrier protein] + acyl carrier protein + CO2  (cytosol)
   Genes: ERR2230141.contigs.RAST.CDS.2805 and (ERR2230141.contigs.RAST.CDS.1693 or ERR2230141.contigs.RAST.CDS.689)

30. 3-oxoacyl-[acyl-carrier-protein] reductase (n-C16:0), EC 1.1.1.100
   3-Oxohexadecanoyl-[acyl-carrier protein] + H+ + NADPH <-> R-3-hydroxypalmitoyl-[acyl-carrier protein] + NADP+  (cytosol)
   Genes: ERR2230141.contigs.RAST.CDS.886 or ERR2230141.contigs.RAST.CDS.2090 or ERR2230141.contigs.RAST.CDS.1815

31. 3-oxoacyl-[acyl-carrier-protein] synthase (n-C18:0), EC 2.3.1.41
   H+ + Malonyl-[acyl-carrier protein] + Palmitoyl-ACP (n-C16:0ACP) -> 3-Oxooctadecanoyl-[acyl-carrier protein] + acyl carrier protein + CO2  (cytosol)
   Genes: (ERR2230141.contigs.RAST.CDS.1693 or ERR2230141.contigs.RAST.CDS.689) and ERR2230141.contigs.RAST.CDS.2805

32. 3-oxoacyl-[acyl-carrier-protein] reductase (n-C18:0), EC 1.1.1.100
   3-Oxooctadecanoyl-[acyl-carrier protein] + H+ + NADPH <-> (R)-3-Hydroxyoctadecanoyl-[acyl-carrier protein] + NADP+  (cytosol)
   Genes: ERR2230141.contigs.RAST.CDS.886 or ERR2230141.contigs.RAST.CDS.2090 or ERR2230141.contigs.RAST.CDS.1815

33. 2-methylpropionyl-ACPmalonyl-[acyl-carrier-protein] C-acyltransferase (decarboxylating), EC 2.3.1.41
   2-methylpropionyl-ACP,isobutyryl-ACP + H+ + Malonyl-[acyl-carrier protein] -> 4-methyl-3-oxo-pentanoyl-ACP + acyl carrier protein + CO2  (cytosol)
   Genes: ERR2230141.contigs.RAST.CDS.2805 and (ERR2230141.contigs.RAST.CDS.689 or ERR2230141.contigs.RAST.CDS.1693)

34. 4-methyl-3-oxo-pentanoyl-ACPNADP+ oxidoreductase, EC 1.1.1.100
   4-methyl-3-oxo-pentanoyl-ACP + H+ + NADPH <-> 4-methyl-3-hydroxy-pentanoyl-ACP + NADP+  (cytosol)
   Genes: ERR2230141.contigs.RAST.CDS.2090 or ERR2230141.contigs.RAST.CDS.1815 or ERR2230141.contigs.RAST.CDS.886

35. 3-methylbutanoyl-ACPmalonyl-[acyl-carrier-protein] C-acyltransferase (decarboxylating), EC 2.3.1.41
   3-methylbutanoyl-ACP,isovaleryl-ACP + H+ + Malonyl-[acyl-carrier protein] -> 5-methyl-3-oxo-hexanoyl-ACP + acyl carrier protein + CO2  (cytosol)
   Genes: ERR2230141.contigs.RAST.CDS.2805 and (ERR2230141.contigs.RAST.CDS.689 or ERR2230141.contigs.RAST.CDS.1693)

36. 5-methyl-3-oxo-hexanoyl-ACPNADP+ oxidoreductase, EC 1.1.1.100
   5-methyl-3-oxo-hexanoyl-ACP + H+ + NADPH <-> 5-methyl-3-hydroxy-hexanoyl-ACP + NADP+  (cytosol)
   Genes: ERR2230141.contigs.RAST.CDS.2090 or ERR2230141.contigs.RAST.CDS.1815 or ERR2230141.contigs.RAST.CDS.886

37. 5-methyl-3-hydroxy-hexanoyl-ACP hydro-lyase, EC 4.2.1.59
   5-methyl-3-hydroxy-hexanoyl-ACP -> 5-methyl-trans-hex-2-enoyl-ACP + H2O  (cytosol)

38. 5-methyl-trans-hex-2-enoyl-ACPNAD+ oxidoreductase (A-specific), EC 1.3.1.9
   5-methyl-trans-hex-2-enoyl-ACP + H+ + NADH -> 5-methyl-hexanoyl-ACP + NAD+  (cytosol)
   Genes: ERR2230141.contigs.RAST.CDS.2994

39. 5-methyl-hexanoyl-ACPmalonyl-[acyl-carrier-protein] C-acyltransferase (decarboxylating), EC 2.3.1.41
   5-methyl-hexanoyl-ACP + H+ + Malonyl-[acyl-carrier protein] -> 7-methyl-3-oxo-octanoyl-ACP + acyl carrier protein + CO2  (cytosol)
   Genes: ERR2230141.contigs.RAST.CDS.2805 and (ERR2230141.contigs.RAST.CDS.1693 or ERR2230141.contigs.RAST.CDS.689)

40. 7-methyl-3-oxo-octanoyl-ACPNADP+ oxidoreductase, EC 1.1.1.100
   7-methyl-3-oxo-octanoyl-ACP + H+ + NADPH <-> 7-methyl-3-hydroxy-octanoyl-ACP + NADP+  (cytosol)
   Genes: ERR2230141.contigs.RAST.CDS.886 or ERR2230141.contigs.RAST.CDS.1815 or ERR2230141.contigs.RAST.CDS.2090

41. 7-methyl-3-hydroxy-octanoyl-ACP hydro-lyase, EC 4.2.1.59
   7-methyl-3-hydroxy-octanoyl-ACP -> 7-methyl-trans-oct-2-enoyl-ACP + H2O  (cytosol)

42. 7-methyl-trans-oct-2-enoyl-ACPNAD+ oxidoreductase (A-specific), EC 1.3.1.9
   7-methyl-trans-oct-2-enoyl-ACP + H+ + NADH -> 7-methyl-octanoyl-ACP + NAD+  (cytosol)
   Genes: ERR2230141.contigs.RAST.CDS.2994

43. 7-methyl-octanoyl-ACPmalonyl-[acyl-carrier-protein] C-acyltransferase (decarboxylating), EC 2.3.1.41
   7-methyl-octanoyl-ACP + H+ + Malonyl-[acyl-carrier protein] -> 9-methyl-3-oxo-decanoyl-ACP + acyl carrier protein + CO2  (cytosol)
   Genes: ERR2230141.contigs.RAST.CDS.2805 and (ERR2230141.contigs.RAST.CDS.1693 or ERR2230141.contigs.RAST.CDS.689)

44. 9-methyl-3-oxo-decanoyl-ACPNADP+ oxidoreductase, EC 1.1.1.100
   9-methyl-3-oxo-decanoyl-ACP + H+ + NADPH <-> 9-methyl-3-hydroxy-decanoyl-ACP + NADP+  (cytosol)
   Genes: ERR2230141.contigs.RAST.CDS.886 or ERR2230141.contigs.RAST.CDS.1815 or ERR2230141.contigs.RAST.CDS.2090

45. 9-methyl-3-hydroxy-decanoyl-ACP hydro-lyase, EC 4.2.1.59
   9-methyl-3-hydroxy-decanoyl-ACP -> 9-methyl-trans-dec-2-enoyl-ACP + H2O  (cytosol)

46. 9-methyl-trans-dec-2-enoyl-ACPNAD+ oxidoreductase (A-specific), EC 1.3.1.9
   9-methyl-trans-dec-2-enoyl-ACP + H+ + NADH -> 9-methyl-decanoyl-ACP + NAD+  (cytosol)
   Genes: ERR2230141.contigs.RAST.CDS.2994

47. 9-methyl-decanoyl-ACPmalonyl-[acyl-carrier-protein] C-acyltransferase (decarboxylating), EC 2.3.1.41
   9-methyl-decanoyl-ACP + H+ + Malonyl-[acyl-carrier protein] -> 11-methyl-3-oxo-dodecanoyl-ACP + acyl carrier protein + CO2  (cytosol)
   Genes: ERR2230141.contigs.RAST.CDS.2805 and (ERR2230141.contigs.RAST.CDS.1693 or ERR2230141.contigs.RAST.CDS.689)

48. 11-methyl-3-oxo-dodecanoyl-ACPNADP+ oxidoreductase, EC 1.1.1.100
   11-methyl-3-oxo-dodecanoyl-ACP + H+ + NADPH <-> 11-methyl-3-hydroxy-dodecanoyl-ACP + NADP+  (cytosol)
   Genes: ERR2230141.contigs.RAST.CDS.2090 or ERR2230141.contigs.RAST.CDS.1815 or ERR2230141.contigs.RAST.CDS.886

49. 11-methyl-3-hydroxy-dodecanoyl-ACP hydro-lyase, EC 4.2.1.59
   11-methyl-3-hydroxy-dodecanoyl-ACP -> 11-methyl-trans-dodec-2-enoyl-ACP + H2O  (cytosol)

50. 11-methyl-trans-dodec-2-enoyl-ACPNAD+ oxidoreductase (A-specific), EC 1.3.1.9
   11-methyl-trans-dodec-2-enoyl-ACP + H+ + NADH -> 11-methyl-dodecanoyl-ACP + NAD+  (cytosol)
   Genes: ERR2230141.contigs.RAST.CDS.2994

51. 4-methyl-3-oxo-hexanoyl-ACPmalonyl-[acyl-carrier-protein] C-acyltransferase (decarboxylating), EC 2.3.1.41
   2-methylbutanoyl-ACP,2-methylbutyryl-ACP + H+ + Malonyl-[acyl-carrier protein] -> 4-methyl-3-oxo-hexanoyl-ACP + acyl carrier protein + CO2  (cytosol)
   Genes: ERR2230141.contigs.RAST.CDS.2805 and (ERR2230141.contigs.RAST.CDS.689 or ERR2230141.contigs.RAST.CDS.1693)

52. 4-methyl-3-oxo-hexanoyl-ACPNADP+ oxidoreductase, EC 1.1.1.100
   4-methyl-3-oxo-hexanoyl-ACP + H+ + NADPH <-> 4-methyl-3-hydroxy-hexanoyl-ACP + NADP+  (cytosol)
   Genes: ERR2230141.contigs.RAST.CDS.886 or ERR2230141.contigs.RAST.CDS.1815 or ERR2230141.contigs.RAST.CDS.2090

53. 4-methyl-3-hydroxy-hexanoyl-ACP hydro-lyase, EC 4.2.1.59
   4-methyl-3-hydroxy-hexanoyl-ACP -> 4-methyl-trans-hex-2-enoyl-ACP + H2O  (cytosol)

54. 4-methyl-trans-hex-2-enoyl-ACPNAD+ oxidoreductase (A-specific), EC 1.3.1.9
   4-methyl-trans-hex-2-enoyl-ACP + H+ + NADH -> 4-methyl-hexanoyl-ACP + NAD+  (cytosol)
   Genes: ERR2230141.contigs.RAST.CDS.2994

55. 4-methyl-hexanoyl-ACPmalonyl-[acyl-carrier-protein] C-acyltransferase (decarboxylating), EC 2.3.1.41
   4-methyl-hexanoyl-ACP + H+ + Malonyl-[acyl-carrier protein] -> 6-methyl-3-oxo-octanoyl-ACP + acyl carrier protein + CO2  (cytosol)
   Genes: (ERR2230141.contigs.RAST.CDS.1693 or ERR2230141.contigs.RAST.CDS.689) and ERR2230141.contigs.RAST.CDS.2805

56. 6-methyl-3-oxo-octanoyl-ACPNADP+ oxidoreductase, EC 1.1.1.100
   6-methyl-3-oxo-octanoyl-ACP + H+ + NADPH <-> 6-methyl-3-hydroxy-octanoyl-ACP + NADP+  (cytosol)
   Genes: ERR2230141.contigs.RAST.CDS.886 or ERR2230141.contigs.RAST.CDS.1815 or ERR2230141.contigs.RAST.CDS.2090

57. 6-methyl-3-hydroxy-octanoyl-ACP hydro-lyase, EC 4.2.1.59
   6-methyl-3-hydroxy-octanoyl-ACP -> 6-methyl-trans-oct-2-enoyl-ACP + H2O  (cytosol)

58. 6-methyl-trans-oct-2-enoyl-ACPNAD+ oxidoreductase (A-specific), EC 1.3.1.9
   6-methyl-trans-oct-2-enoyl-ACP + H+ + NADH -> 6-methyl-octanoyl-ACP + NAD+  (cytosol)
   Genes: ERR2230141.contigs.RAST.CDS.2994

59. 6-methyl-octanoyl-ACPmalonyl-[acyl-carrier-protein] C-acyltransferase (decarboxylating), EC 2.3.1.41
   6-methyl-octanoyl-ACP + H+ + Malonyl-[acyl-carrier protein] -> 8-methyl-3-oxo-decanoyl-ACP + acyl carrier protein + CO2  (cytosol)
   Genes: ERR2230141.contigs.RAST.CDS.2805 and (ERR2230141.contigs.RAST.CDS.1693 or ERR2230141.contigs.RAST.CDS.689)

60. 8-methyl-3-oxo-decanoyl-ACPNADP+ oxidoreductase, EC 1.1.1.100
   8-methyl-3-oxo-decanoyl-ACP + H+ + NADPH <-> 8-methyl-3-hydroxy-decanoyl-ACP + NADP+  (cytosol)
   Genes: ERR2230141.contigs.RAST.CDS.2090 or ERR2230141.contigs.RAST.CDS.1815 or ERR2230141.contigs.RAST.CDS.886

61. 8-methyl-3-hydroxy-decanoyl-ACP hydro-lyase, EC 4.2.1.59
   8-methyl-3-hydroxy-decanoyl-ACP -> 8-methyl-trans-dec-2-enoyl-ACP + H2O  (cytosol)

62. 8-methyl-trans-dec-2-enoyl-ACPNAD+ oxidoreductase (A-specific), EC 1.3.1.9
   8-methyl-trans-dec-2-enoyl-ACP + H+ + NADH -> 8-methyl-decanoyl-ACP + NAD+  (cytosol)
   Genes: ERR2230141.contigs.RAST.CDS.2994

63. 8-methyl-decanoyl-ACPmalonyl-[acyl-carrier-protein] C-acyltransferase (decarboxylating), EC 2.3.1.41
   8-methyl-decanoyl-ACP + H+ + Malonyl-[acyl-carrier protein] -> 10-methyl-3-oxo-dodecanoyl-ACP + acyl carrier protein + CO2  (cytosol)
   Genes: ERR2230141.contigs.RAST.CDS.2805 and (ERR2230141.contigs.RAST.CDS.689 or ERR2230141.contigs.RAST.CDS.1693)

64. 10-methyl-3-oxo-dodecanoyl-ACPNADP+ oxidoreductase, EC 1.1.1.100
   10-methyl-3-oxo-dodecanoyl-ACP + H+ + NADPH <-> 10-methyl-3-hydroxy-dodecanoyl-ACP + NADP+  (cytosol)
   Genes: ERR2230141.contigs.RAST.CDS.886 or ERR2230141.contigs.RAST.CDS.1815 or ERR2230141.contigs.RAST.CDS.2090

65. 10-methyl-3-hydroxy-dodecanoyl-ACP hydro-lyase, EC 4.2.1.59
   10-methyl-3-hydroxy-dodecanoyl-ACP -> 10-methyl-trans-dodec-2-enoyl-ACP + H2O  (cytosol)

66. 10-methyl-trans-dodec-2-enoyl-ACPNAD+ oxidoreductase (A-specific), EC 1.3.1.9
   10-methyl-trans-dodec-2-enoyl-ACP + H+ + NADH -> 10-methyl-dodecanoyl-ACP + NAD+  (cytosol)
   Genes: ERR2230141.contigs.RAST.CDS.2994

67. 4-methyl-pentanoyl-ACPmalonyl-[acyl-carrier-protein] C-acyltransferase (decarboxylating), EC 2.3.1.41
   4-methyl-pentanoyl-ACP + H+ + Malonyl-[acyl-carrier protein] -> 6-methyl-3-oxo-heptanoyl-ACP + acyl carrier protein + CO2  (cytosol)
   Genes: (ERR2230141.contigs.RAST.CDS.1693 or ERR2230141.contigs.RAST.CDS.689) and ERR2230141.contigs.RAST.CDS.2805

68. 6-methyl-3-oxo-heptanoyl-ACPNADP+ oxidoreductase, EC 1.1.1.100
   6-methyl-3-oxo-heptanoyl-ACP + H+ + NADPH <-> 6-methyl-3-hydroxy-heptanoyl-ACP + NADP+  (cytosol)
   Genes: ERR2230141.contigs.RAST.CDS.886 or ERR2230141.contigs.RAST.CDS.2090 or ERR2230141.contigs.RAST.CDS.1815

69. 3-oxoacyl-[acyl-carrier-protein] synthase (n-C6:0), EC 2.3.1.41
   Butyryl-ACP (n-C4:0ACP) + H+ + Malonyl-[acyl-carrier protein] -> 3-Oxohexanoyl-[acyl-carrier protein] + acyl carrier protein + CO2  (cytosol)
   Genes: (ERR2230141.contigs.RAST.CDS.1693 or ERR2230141.contigs.RAST.CDS.689) and ERR2230141.contigs.RAST.CDS.2805

70. 3-oxoacyl-[acyl-carrier-protein] reductase (n-C6:0), EC 1.1.1.100
   3-Oxohexanoyl-[acyl-carrier protein] + H+ + NADPH <-> (R)-3-Hydroxyhexanoyl-[acyl-carrier protein] + NADP+  (cytosol)
   Genes: ERR2230141.contigs.RAST.CDS.886 or ERR2230141.contigs.RAST.CDS.1815 or ERR2230141.contigs.RAST.CDS.2090

71. 6-methyl-heptanoyl-ACPmalonyl-[acyl-carrier-protein] C-acyltransferase (decarboxylating), EC 2.3.1.41
   6-methyl-heptanoyl-ACP + H+ + Malonyl-[acyl-carrier protein] -> 8-methyl-3-oxo-nonanoyl-ACP + acyl carrier protein + CO2  (cytosol)
   Genes: ERR2230141.contigs.RAST.CDS.2805 and (ERR2230141.contigs.RAST.CDS.689 or ERR2230141.contigs.RAST.CDS.1693)

72. 8-methyl-3-oxo-nonanoyl-ACPNADP+ oxidoreductase, EC 1.1.1.100
   8-methyl-3-oxo-nonanoyl-ACP + H+ + NADPH <-> 8-methyl-3-hydroxy-nonanoyl-ACP + NADP+  (cytosol)
   Genes: ERR2230141.contigs.RAST.CDS.2090 or ERR2230141.contigs.RAST.CDS.1815 or ERR2230141.contigs.RAST.CDS.886

73. 3-oxoacyl-[acyl-carrier-protein] synthase (n-C8:0), EC 2.3.1.41
   H+ + Hexanoyl-ACP (n-C6:0ACP) + Malonyl-[acyl-carrier protein] -> 3-Oxooctanoyl-[acyl-carrier protein] + acyl carrier protein + CO2  (cytosol)
   Genes: ERR2230141.contigs.RAST.CDS.2805 and (ERR2230141.contigs.RAST.CDS.689 or ERR2230141.contigs.RAST.CDS.1693)

74. 3-oxoacyl-[acyl-carrier-protein] reductase (n-C8:0), EC 1.1.1.100
   3-Oxooctanoyl-[acyl-carrier protein] + H+ + NADPH <-> (R)-3-Hydroxyoctanoyl-[acyl-carrier protein] + NADP+  (cytosol)
   Genes: ERR2230141.contigs.RAST.CDS.1815 or ERR2230141.contigs.RAST.CDS.2090 or ERR2230141.contigs.RAST.CDS.886

75. 8-methyl-nonanoyl-ACPmalonyl-[acyl-carrier-protein] C-acyltransferase (decarboxylating), EC 2.3.1.41
   8-methyl-nonanoyl-ACP + H+ + Malonyl-[acyl-carrier protein] -> 10-methyl-3-oxo-undecanoyl-ACP + acyl carrier protein + CO2  (cytosol)
   Genes: ERR2230141.contigs.RAST.CDS.2805 and (ERR2230141.contigs.RAST.CDS.689 or ERR2230141.contigs.RAST.CDS.1693)

76. 10-methyl-3-oxo-undecanoyl-ACPNADP+ oxidoreductase, EC 1.1.1.100
   10-methyl-3-oxo-undecanoyl-ACP + H+ + NADPH <-> 10-methyl-3-hydroxy-undecanoyl-ACP + NADP+  (cytosol)
   Genes: ERR2230141.contigs.RAST.CDS.886 or ERR2230141.contigs.RAST.CDS.1815 or ERR2230141.contigs.RAST.CDS.2090

77. beta-ketoacyl-ACP synthase, EC 2.3.1.41
   Acetyl-ACP + H+ + Malonyl-[acyl-carrier protein] -> acyl carrier protein + Acetoacetyl-ACP + CO2  (cytosol)
   Genes: ERR2230141.contigs.RAST.CDS.2805 and (ERR2230141.contigs.RAST.CDS.1693 or ERR2230141.contigs.RAST.CDS.689)

78. 3-oxoacyl-[acyl-carrier-protein] reductase (n-C4:0), EC 1.1.1.100
   Acetoacetyl-ACP + H+ + NADPH <-> (3R)-3-Hydroxyacyl-[acyl-carrier protein] + NADP+  (cytosol)
   Genes: ERR2230141.contigs.RAST.CDS.2090 or ERR2230141.contigs.RAST.CDS.1815 or ERR2230141.contigs.RAST.CDS.886

79. 10-methyl-trans-undec-2-enoyl-ACPNAD+ oxidoreductase (A-specific), EC 1.3.1.9
   10-methyl-trans-undec-2-enoyl-ACP + H+ + NADH -> 10-methyl-undecanoyl-ACP + NAD+  (cytosol)
   Genes: ERR2230141.contigs.RAST.CDS.2994

80. enoyl-[acyl-carrier-protein] reductase (NADH) (n-C12:0), EC 1.3.1.9
   H+ + NADH + trans-Dodec-2-enoyl-[acyl-carrier protein] -> Dodecanoyl-ACP (n-C12:0ACP) + NAD+  (cytosol)
   Genes: ERR2230141.contigs.RAST.CDS.2994

81. 12-methyl-trans-tridec-2-enoyl-ACPNAD+ oxidoreductase (A-specific), EC 1.3.1.9
   12-methyl-trans-tridec-2-enoyl-ACP + H+ + NADH -> 12-methyl-tridecanoyl-ACP + NAD+  (cytosol)
   Genes: ERR2230141.contigs.RAST.CDS.2994

82. enoyl-[acyl-carrier-protein] reductase (NADH) (n-C14:0), EC 1.3.1.9
   H+ + NADH + trans-Tetradec-2-enoyl-[acyl-carrier protein] -> Myristoyl-ACP (n-C14:0ACP) + NAD+  (cytosol)
   Genes: ERR2230141.contigs.RAST.CDS.2994

83. 14-methyl-trans-pentadec-2-enoyl-ACPNAD+ oxidoreductase (A-specific), EC 1.3.1.9
   14-methyl-trans-pentadec-2-enoyl-ACP + H+ + NADH -> 14-methyl-pentadecanoyl-ACP + NAD+  (cytosol)
   Genes: ERR2230141.contigs.RAST.CDS.2994

84. enoyl-[acyl-carrier-protein] reductase (NADH) (n-C16:0), EC 1.3.1.9
   H+ + NADH + trans-Hexadec-2-enoyl-[acyl-carrier protein] -> NAD+ + Palmitoyl-ACP (n-C16:0ACP)  (cytosol)
   Genes: ERR2230141.contigs.RAST.CDS.2994

85. enoyl-[acyl-carrier-protein] reductase (NADH) (n-C18:0), EC 1.3.1.9
   H+ + NADH + trans-octadec-2-enoyl-[acyl-carrier protein] -> NAD+ + Octadecanoyl-ACP (n-C18:0ACP)  (cytosol)
   Genes: ERR2230141.contigs.RAST.CDS.2994

86. enoyl-[acyl-carrier-protein] reductase (NADH) (n-C4:0), EC 1.3.1.9
   But-2-enoyl-[acyl-carrier protein] + H+ + NADH -> Butyryl-ACP (n-C4:0ACP) + NAD+  (cytosol)
   Genes: ERR2230141.contigs.RAST.CDS.2994

87. 4-methyl-trans-pent-2-enoyl-ACPNAD+ oxidoreductase (A-specific), EC 1.3.1.9
   4-methyl-trans-pent-2-enoyl-ACP + H+ + NADH -> 4-methyl-pentanoyl-ACP + NAD+  (cytosol)
   Genes: ERR2230141.contigs.RAST.CDS.2994

88. enoyl-[acyl-carrier-protein] reductase (NADH) (n-C6:0), EC 1.3.1.9
   H+ + NADH + trans-Hex-2-enoyl-[acyl-carrier protein] -> Hexanoyl-ACP (n-C6:0ACP) + NAD+  (cytosol)
   Genes: ERR2230141.contigs.RAST.CDS.2994

89. 6-methyl-trans-hept-2-enoyl-ACPNAD+ oxidoreductase (A-specific), EC 1.3.1.9
   6-methyl-trans-hept-2-enoyl-ACP + H+ + NADH -> 6-methyl-heptanoyl-ACP + NAD+  (cytosol)
   Genes: ERR2230141.contigs.RAST.CDS.2994

90. enoyl-[acyl-carrier-protein] reductase (NADH) (n-C8:0), EC 1.3.1.9
   H+ + NADH + trans-Oct-2-enoyl-[acyl-carrier protein] -> NAD+ + Octanoyl-ACP (n-C8:0ACP)  (cytosol)
   Genes: ERR2230141.contigs.RAST.CDS.2994

91. 8-methyl-trans-non-2-enoyl-ACPNAD+ oxidoreductase (A-specific), EC 1.3.1.9
   8-methyl-trans-non-2-enoyl-ACP + H+ + NADH -> 8-methyl-nonanoyl-ACP + NAD+  (cytosol)
   Genes: ERR2230141.contigs.RAST.CDS.2994

92. Fatty-Acid- Coenzyme A Ligase (Tetradecanoate), EC 6.2.1.3
   ATP + CoA + tetradecanoate (n-C14:0) -> AMP + Diphosphate + Tetradecanoyl-CoA (n-C14:0CoA)  (cytosol)
   Genes: ERR2230141.contigs.RAST.CDS.1237 or ERR2230141.contigs.RAST.CDS.885 or ERR2230141.contigs.RAST.CDS.1336 or ERR2230141.contigs.RAST.CDS.3375 or ERR2230141.contigs.RAST.CDS.2338 or ERR2230141.contigs.RAST.CDS.1819 or ERR2230141.contigs.RAST.CDS.3548

93. C160 Fatty Acid Activation, EC 6.2.1.3
   ATP + CoA + Hexadecanoate (n-C16:0) -> AMP + Palmitoyl-CoA (n-C16:0CoA) + Diphosphate  (cytosol)
   Genes: ERR2230141.contigs.RAST.CDS.885 or ERR2230141.contigs.RAST.CDS.1237 or ERR2230141.contigs.RAST.CDS.3375 or ERR2230141.contigs.RAST.CDS.1336 or ERR2230141.contigs.RAST.CDS.1819 or ERR2230141.contigs.RAST.CDS.3548 or ERR2230141.contigs.RAST.CDS.2338

94. Fatty-Acid- Coenzyme A Ligase (Hexadecenoate)
   ATP + CoA + Hexadecenoate (n-C16:1) <-> AMP + Hexadecenoyl-CoA (n-C16:1CoA) + Diphosphate  (cytosol)
   Genes: ERR2230141.contigs.RAST.CDS.2338 or ERR2230141.contigs.RAST.CDS.3548 or ERR2230141.contigs.RAST.CDS.1819 or ERR2230141.contigs.RAST.CDS.1336 or ERR2230141.contigs.RAST.CDS.3375 or ERR2230141.contigs.RAST.CDS.1237 or ERR2230141.contigs.RAST.CDS.885

95. C180 Fatty Acid Activation, EC 6.2.1.3
   ATP + CoA + octadecanoate (n-C18:0) -> AMP + Diphosphate + Stearoyl-CoA (n-C18:0CoA)  (cytosol)
   Genes: ERR2230141.contigs.RAST.CDS.3375 or ERR2230141.contigs.RAST.CDS.1336 or ERR2230141.contigs.RAST.CDS.1819 or ERR2230141.contigs.RAST.CDS.3548 or ERR2230141.contigs.RAST.CDS.2338 or ERR2230141.contigs.RAST.CDS.885 or ERR2230141.contigs.RAST.CDS.1237

96. C181 Fatty Acid Activation, EC 6.2.1.3
   ATP + CoA + octadecenoate (n-C18:1) -> AMP + Octadecenoyl-CoA (n-C18:1CoA) + Diphosphate  (cytosol)
   Genes: ERR2230141.contigs.RAST.CDS.885 or ERR2230141.contigs.RAST.CDS.1237 or ERR2230141.contigs.RAST.CDS.1819 or ERR2230141.contigs.RAST.CDS.3548 or ERR2230141.contigs.RAST.CDS.2338 or ERR2230141.contigs.RAST.CDS.3375 or ERR2230141.contigs.RAST.CDS.1336

97. fatty-acid--CoA ligase (ANTEISO15), EC 6.2.1.3
   ATP + CoA + Fatty acid (Anteiso-C15:0) <-> fa4coa,Anteiso-C15:0 CoA Anteisopentadecanoyl-CoA + AMP + Diphosphate  (cytosol)
   Genes: ERR2230141.contigs.RAST.CDS.1336 or ERR2230141.contigs.RAST.CDS.3375 or ERR2230141.contigs.RAST.CDS.2338 or ERR2230141.contigs.RAST.CDS.3548 or ERR2230141.contigs.RAST.CDS.1819 or ERR2230141.contigs.RAST.CDS.1237 or ERR2230141.contigs.RAST.CDS.885

98. fatty-acid--CoA ligase (ANTEISO17), EC 6.2.1.3
   ATP + CoA + Fatty acid (Anteiso-C17:0) <-> fa12coa,Anteiso-C17:0 CoA Anteisoheptadecanoyl-CoA + AMP + Diphosphate  (cytosol)
   Genes: ERR2230141.contigs.RAST.CDS.1336 or ERR2230141.contigs.RAST.CDS.3375 or ERR2230141.contigs.RAST.CDS.2338 or ERR2230141.contigs.RAST.CDS.3548 or ERR2230141.contigs.RAST.CDS.1819 or ERR2230141.contigs.RAST.CDS.1237 or ERR2230141.contigs.RAST.CDS.885

99. fatty-acid--CoA ligase (ISO14), EC 6.2.1.3
   ATP + CoA + Fatty acid (Iso-C14:0) <-> AMP + fa1coa,Iso-C14:0 CoA Isotetradecanoyl-CoA + Diphosphate  (cytosol)
   Genes: ERR2230141.contigs.RAST.CDS.885 or ERR2230141.contigs.RAST.CDS.1237 or ERR2230141.contigs.RAST.CDS.3548 or ERR2230141.contigs.RAST.CDS.1819 or ERR2230141.contigs.RAST.CDS.2338 or ERR2230141.contigs.RAST.CDS.3375 or ERR2230141.contigs.RAST.CDS.1336

100. fatty-acid--CoA ligase (ISO15), EC 6.2.1.3
   ATP + CoA + Fatty acid (Iso-C15:0) <-> AMP + fa3coa,Iso-C15:0 CoA Isopentadecanoyl-CoA + Diphosphate  (cytosol)
   Genes: ERR2230141.contigs.RAST.CDS.1819 or ERR2230141.contigs.RAST.CDS.3548 or ERR2230141.contigs.RAST.CDS.2338 or ERR2230141.contigs.RAST.CDS.3375 or ERR2230141.contigs.RAST.CDS.1336 or ERR2230141.contigs.RAST.CDS.885 or ERR2230141.contigs.RAST.CDS.1237

101. fatty-acid--CoA ligase (ISO16), EC 6.2.1.3
   ATP + CoA + Fatty acid (iso-C16:0) <-> AMP + fa6coa,Iso-C16:0 CoA Isohexadecanoyl-CoA + Diphosphate  (cytosol)
   Genes: ERR2230141.contigs.RAST.CDS.885 or ERR2230141.contigs.RAST.CDS.1237 or ERR2230141.contigs.RAST.CDS.3375 or ERR2230141.contigs.RAST.CDS.1336 or ERR2230141.contigs.RAST.CDS.1819 or ERR2230141.contigs.RAST.CDS.3548 or ERR2230141.contigs.RAST.CDS.2338

102. fatty-acid--CoA ligase (ISO17), EC 6.2.1.3
   ATP + CoA + Fatty acid (Iso-C17:0) <-> AMP + fa11coa, Iso-C17:0 CoA Isoheptadecanoyl-CoA + Diphosphate  (cytosol)
   Genes: ERR2230141.contigs.RAST.CDS.885 or ERR2230141.contigs.RAST.CDS.1237 or ERR2230141.contigs.RAST.CDS.3375 or ERR2230141.contigs.RAST.CDS.1336 or ERR2230141.contigs.RAST.CDS.3548 or ERR2230141.contigs.RAST.CDS.1819 or ERR2230141.contigs.RAST.CDS.2338

Genes: ERR2230141.contigs.RAST.CDS.2090, ERR2230141.contigs.RAST.CDS.1815, ERR2230141.contigs.RAST.CDS.886, ERR2230141.contigs.RAST.CDS.2805, ERR2230141.contigs.RAST.CDS.1693, ERR2230141.contigs.RAST.CDS.689, ERR2230141.contigs.RAST.CDS.2994, ERR2230141.contigs.RAST.CDS.1237, ERR2230141.contigs.RAST.CDS.885, ERR2230141.contigs.RAST.CDS.1336, ERR2230141.contigs.RAST.CDS.3375, ERR2230141.contigs.RAST.CDS.2338, ERR2230141.contigs.RAST.CDS.1819, ERR2230141.contigs.RAST.CDS.3548